Lipoprotein biosynthesis (signal peptide cleavage) in Burkholderia singularis

Class: Protein modification. Proteins placed by automatic annotation (unreviewed entries).

Other members. Genes: lspA (WS67_23180, A0A103DVN9)
